S-adenosyl-L-methionine biosynthesis in Tepidimonas taiwanensis

Class: Amino-acid biosynthesis. Proteins placed by automatic annotation (unreviewed entries).

Sub-pathway: S-adenosyl-L-methionine from L-methionine
Step 1 of 1: methionine adenosyltransferase (EC 2.5.1.6). Genes: metK (Ttaiw_00144, A0A554XE91)
  L-methionine + ATP + H2O = S-adenosyl-L-methionine + phosphate + diphosphate [RHEA:21080]
